2016505.3 (emmamglass/ProbioticsAndWomensHealth): Aminobenzoate degradation
Organism: Parenemella sanctibonifatiensis
3 reactions and 6 genes.
The model file names no subsystems; reactions are grouped by the subsystem or pathway that their identifiers have in BiGG, VMH, KEGG or MetaCyc, so a group may be only a fragment of its pathway.
Identifiers like phr:C6569_00880 are KEGG genes, often of other species, which seem to stand in for this genome's matching genes.

1. vanillin:NAD oxidoreductase, EC 1.2.1.67
   Vanillin + H2O + NAD ⇌ Vanillate + NADH + 2 H+  (cytosol)
   Genes: phr:C6569_00880 or pstg:E8M01_18255

2. Acylamide aminohydrolase, EC 3.5.1.4
   Benzamide + H2O → Benzoate + NH3  (cytosol)
   Genes: bcv:Bcav_3669 or lagg:B0E33_10030 or vei:Veis_0353

3. 4-Nitrophenylphosphatase, EC 3.1.3.1, 3.1.3.2, 3.1.3.41
   4-Nitrophenyl phosphate + H2O ⇌ PNP + Phosphate  (cytosol)
   Genes: ppc:HMPREF9154_1852